F511_24871 targets (part 1 of 2)
Dorcoceras hygrometricum, PlantRegMap

Method: promoter scan with the factor's binding motif, no further support

Genes with the motif in their promoter (2719):
F511_30456, F511_31755, F511_16027, F511_21943, F511_38356, F511_28189, F511_31108, F511_32757, F511_21453, F511_47505, F511_17758, F511_34101, F511_26714, F511_43630, F511_19574, F511_05939, F511_04321, F511_45203, F511_21137, F511_33783, F511_05854, F511_40239, F511_20475, F511_18474, F511_27884,
F511_08536, F511_39383, F511_45610, F511_45560, F511_45468, F511_10873, F511_05679, F511_37822, F511_04239, F511_34740, F511_39774, F511_33982, F511_09445, F511_43960, F511_44137, F511_25195, F511_04291, F511_46655, F511_38563, F511_22417, F511_21555, F511_43363, F511_47426, F511_24283, F511_08037,
F511_32482, F511_46152, F511_08040, F511_04159, F511_00925, F511_08522, F511_15145, F511_40876, F511_20708, F511_33389, F511_11856, F511_45987, F511_24344, F511_04311, F511_21296, F511_43723, F511_34004, F511_25198, F511_09591, F511_24797, F511_27009, F511_08080, F511_32890, F511_22481, F511_19483,
F511_13773, F511_46933, F511_14615, F511_14088, F511_42515, F511_33824, F511_21375, F511_24472, F511_13087, F511_26971, F511_33264, F511_15577, F511_16220, F511_35889, F511_46256, F511_27776, F511_15373, F511_00310, F511_14632, F511_07769, F511_06371, F511_45978, F511_29965, F511_25094, F511_35670,
F511_23524, F511_16200, F511_43569, F511_15797, F511_39539, F511_41148, F511_08531, F511_36371, F511_35302, F511_09385, F511_02107, F511_32097, F511_25193, F511_47260, F511_42447, F511_47019, F511_44170, F511_35600, F511_18830, F511_28010, F511_35548, F511_34808, F511_24125, F511_44133, F511_00585,
F511_47079, F511_08025, F511_24159, F511_45100, F511_12566, F511_22511, F511_07593, F511_27375, F511_01164, F511_47406, F511_29094, F511_44727, F511_01838, F511_21102, F511_34122, F511_08686, F511_25823, F511_14343, F511_38618, F511_24287, F511_43028, F511_36071, F511_18350, F511_22282, F511_47504,
F511_24253, F511_36663, F511_02424, F511_46150, F511_02396, F511_15037, F511_08057, F511_04013, F511_44598, F511_18548, F511_34810, F511_24202, F511_13939, F511_23920, F511_35642, F511_09451, F511_34103, F511_47177, F511_13375, F511_03022, F511_45342, F511_03497, F511_28639, F511_16208, F511_22352,
F511_46642, F511_26491, F511_02425, F511_08489, F511_09373, F511_33842, F511_21238, F511_28054, F511_02357, F511_13740, F511_10992, F511_04332, F511_34186, F511_37810, F511_27734, F511_38801, F511_46826, F511_08606, F511_04298, F511_08562, F511_44455, F511_39880, F511_45458, F511_21313, F511_47434,
F511_36935, F511_12941, F511_30286, F511_27564, F511_41526, F511_45079, F511_30078, F511_41044, F511_15578, F511_21592, F511_40686, F511_47313, F511_37027, F511_39492, F511_06606, F511_02380, F511_44949, F511_34922, F511_04827, F511_02846, F511_02638, F511_27672, F511_19346, F511_06290, F511_17075,
F511_22927, F511_09390, F511_44913, F511_47499, F511_02350, F511_46401, F511_21548, F511_06422, F511_37877, F511_46464, F511_46470, F511_45802, F511_08788, F511_36895, F511_20578, F511_04294, F511_26960, F511_37772, F511_43545, F511_45857, F511_40828, F511_09723, F511_47595, F511_09394, F511_11650,
F511_04337, F511_22451, F511_45992, F511_43434, F511_40866, F511_46307, F511_34010, F511_04092, F511_08120, F511_16746, F511_30982, F511_16175, F511_08294, F511_19354, F511_26761, F511_15896, F511_46805, F511_02386, F511_07642, F511_01126, F511_41303, F511_03392, F511_46480, F511_31295, F511_26439,
F511_45256, F511_27337, F511_24286, F511_02505, F511_15167, F511_04477, F511_08524, F511_22954, F511_24880, F511_22850, F511_04544, F511_46117, F511_20175, F511_46861, F511_32290, F511_41241, F511_04335, F511_11837, F511_09594, F511_34653, F511_27735, F511_39009, F511_38390, F511_39935, F511_00785,
F511_41325, F511_13678, F511_11923, F511_46057, F511_18272, F511_19662, F511_42703, F511_21806, F511_31325, F511_03707, F511_12306, F511_06587, F511_44265, F511_14476, F511_20757, F511_20189, F511_30972, F511_33561, F511_17192, F511_08127, F511_47223, F511_16209, F511_45862, F511_45358, F511_39705,
F511_02500, F511_45538, F511_06670, F511_25242, F511_05278, F511_08108, F511_13882, F511_38860, F511_21492, F511_44059, F511_46678, F511_41624, F511_09387, F511_47329, F511_31946, F511_35028, F511_40255, F511_09254, F511_16901, F511_46336, F511_47343, F511_15847, F511_15556, F511_37308, F511_11488,
F511_33380, F511_39595, F511_17487, F511_35655, F511_46481, F511_46395, F511_20191, F511_08296, F511_09579, F511_35802, F511_09399, F511_47104, F511_02391, F511_01913, F511_46494, F511_43538, F511_27817, F511_25128, F511_47221, F511_05314, F511_36120, F511_08532, F511_46756, F511_20265, F511_44269,
F511_46752, F511_45900, F511_45143, F511_25070, F511_46887, F511_17932, F511_46637, F511_26190, F511_45303, F511_04328, F511_28036, F511_40912, F511_20363, F511_32265, F511_08712, F511_12635, F511_01392, F511_12274, F511_44649, F511_43713, F511_36462, F511_31344, F511_36211, F511_03054, F511_46119,
F511_33200, F511_08027, F511_13223, F511_06582, F511_13610, F511_46144, F511_09676, F511_09455, F511_36067, F511_28143, F511_31147, F511_36540, F511_39912, F511_02297, F511_00297, F511_41604, F511_04610, F511_29397, F511_46189, F511_35274, F511_21070, F511_17464, F511_08538, F511_11549, F511_44124,
F511_18842, F511_16013, F511_01074, F511_44826, F511_45519, F511_18431, F511_26715, F511_00598, F511_00032, F511_14703, F511_36713, F511_25765, F511_27286, F511_42248, F511_45140, F511_47005, F511_30970, F511_32824, F511_05766, F511_15154, F511_28545, F511_02398, F511_26328, F511_10802, F511_26515,
F511_02201, F511_00989, F511_29853, F511_23435, F511_10334, F511_03249, F511_45623, F511_34071, F511_20889, F511_16109, F511_44650, F511_45456, F511_47152, F511_18802, F511_10328, F511_29995, F511_19388, F511_36685, F511_38965, F511_34271, F511_24183, F511_22571, F511_23989, F511_43848, F511_38680,
F511_25502, F511_46329, F511_46461, F511_22544, F511_44194, F511_14381, F511_09268, F511_27361, F511_22257, F511_31282, F511_40736, F511_27524, F511_34661, F511_34326, F511_46617, F511_08084, F511_22780, F511_08093, F511_01182, F511_23226, F511_15564, F511_36950, F511_30289, F511_06703, F511_08092,
F511_18293, F511_16108, F511_19599, F511_34022, F511_09441, F511_31583, F511_21511, F511_10460, F511_38761, F511_45708, F511_45879, F511_13589, F511_28645, F511_33466, F511_10040, F511_46375, F511_22507, F511_23234, F511_46594, F511_16204, F511_20185, F511_08785, F511_45532, F511_01962, F511_18149,
F511_16039, F511_27607, F511_37342, F511_24281, F511_37285, F511_45972, F511_44528, F511_45818, F511_26184, F511_29093, F511_41170, F511_29857, F511_20359, F511_19159, F511_16211, F511_27075, F511_36146, F511_03762, F511_44112, F511_13233, F511_15562, F511_14824, F511_02001, F511_45971, F511_27321,
F511_45565, F511_30473, F511_46105, F511_25211, F511_28043, F511_46806, F511_39335, F511_44390, F511_06627, F511_45943, F511_17096, F511_11277, F511_46427, F511_44129, F511_01144, F511_44867, F511_15675, F511_45566, F511_47258, F511_46889, F511_08263, F511_46289, F511_37825, F511_02368, F511_41782,
F511_12823, F511_20302, F511_10856, F511_09377, F511_06029, F511_47438, F511_46690, F511_44355, F511_45982, F511_45168, F511_10671, F511_32400, F511_32461, F511_45226, F511_44556, F511_31315, F511_15566, F511_12582, F511_30764, F511_02443, F511_45784, F511_38701, F511_47039, F511_40545, F511_18984,
F511_46032, F511_34181, F511_42699, F511_37259, F511_46973, F511_30429, F511_32095, F511_44332, F511_29830, F511_03072, F511_37207, F511_36129, F511_01663, F511_46803, F511_20623, F511_46487, F511_08521, F511_39411, F511_29399, F511_14019, F511_47463, F511_17907, F511_06879, F511_46153, F511_02540,
F511_37122, F511_28042, F511_45690, F511_43618, F511_28168, F511_03713, F511_43393, F511_21608, F511_20849, F511_24592, F511_25284, F511_45573, F511_09408, F511_36325, F511_45431, F511_23340, F511_24856, F511_02402, F511_46953, F511_19399, F511_23499, F511_47170, F511_45018, F511_38629, F511_43278,
F511_29960, F511_34673, F511_06530, F511_11313, F511_19133, F511_02666, F511_09404, F511_43560, F511_23018, F511_45320, F511_22436, F511_25340, F511_03053, F511_00891, F511_38095, F511_41019, F511_19935, F511_45479, F511_35387, F511_15059, F511_06580, F511_45174, F511_43846, F511_09256, F511_47095,
F511_25210, F511_16219, F511_40094, F511_04594, F511_35444, F511_28047, F511_33125, F511_02408, F511_45528, F511_04519, F511_39874, F511_20585, F511_45227, F511_22674, F511_02400, F511_47743, F511_09931, F511_41086, F511_03369, F511_13741, F511_35527, F511_04285, F511_32519, F511_33094, F511_44103,
F511_23439, F511_47503, F511_20857, F511_32099, F511_28828, F511_30017, F511_16984, F511_44600, F511_28861, F511_06284, F511_08510, F511_32086, F511_45316, F511_12011, F511_22355, F511_46604, F511_38883, F511_40453, F511_16876, F511_24345, F511_11714, F511_13291, F511_45365, F511_11019, F511_46297,
F511_37370, F511_20461, F511_29654, F511_02352, F511_13783, F511_33949, F511_09529, F511_05637, F511_06623, F511_45189, F511_34645, F511_46225, F511_02658, F511_21622, F511_30305, F511_25485, F511_34458, F511_12703, F511_06278, F511_17644, F511_42526, F511_15518, F511_09333, F511_24164, F511_47705,
F511_34781, F511_29935, F511_11793, F511_25212, F511_03111, F511_08528, F511_08118, F511_32266, F511_41718, F511_27858, F511_15560, F511_02816, F511_17321, F511_09828, F511_36984, F511_26731, F511_47272, F511_14751, F511_46346, F511_08046, F511_24274, F511_32790, F511_08501, F511_34496, F511_09863,
F511_23045, F511_03546, F511_42256, F511_31524, F511_18225, F511_10876, F511_26509, F511_29698, F511_22030, F511_14537, F511_47298, F511_46503, F511_20928, F511_37212, F511_28760, F511_19685, F511_19310, F511_32216, F511_41383, F511_06991, F511_06213, F511_08098, F511_43657, F511_02420, F511_27310,
F511_24876, F511_44756, F511_16198, F511_15548, F511_45557, F511_33122, F511_17961, F511_32912, F511_47240, F511_47078, F511_30838, F511_22111, F511_02406, F511_18498, F511_07056, F511_39938, F511_11006, F511_43742, F511_02645, F511_45445, F511_31808, F511_45191, F511_38815, F511_43215, F511_00619,
F511_28638, F511_07811, F511_42992, F511_10922, F511_45660, F511_27567, F511_24822, F511_12313, F511_14992, F511_18247, F511_23686, F511_12395, F511_30416, F511_29467, F511_14148, F511_10362, F511_35321, F511_36355, F511_11126, F511_03228, F511_36518, F511_45890, F511_45937, F511_40298, F511_39188,
F511_12551, F511_43693, F511_43258, F511_46875, F511_06434, F511_40406, F511_06935, F511_08129, F511_08665, F511_13843, F511_44935, F511_42014, F511_24366, F511_46934, F511_04876, F511_00655, F511_18436, F511_24918, F511_01230, F511_37958, F511_40905, F511_03264, F511_05576, F511_43252, F511_01089,
F511_46707, F511_36925, F511_26809, F511_32224, F511_46098, F511_45788, F511_45403, F511_38454, F511_44187, F511_14822, F511_47290, F511_09447, F511_18376, F511_37373, F511_45667, F511_43606, F511_33325, F511_06710, F511_01948, F511_36756, F511_43964, F511_01627, F511_28631, F511_02814, F511_47028,
F511_07899, F511_17468, F511_18295, F511_00924, F511_12688, F511_46612, F511_40323, F511_17220, F511_01082, F511_10452, F511_44989, F511_43718, F511_35487, F511_32512, F511_18980, F511_33014, F511_03735, F511_19258, F511_02353, F511_22765, F511_45511, F511_28269, F511_09546, F511_07302, F511_09464,
F511_19800, F511_14980, F511_32456, F511_24074, F511_26579, F511_16414, F511_08106, F511_47283, F511_34402, F511_47055, F511_14746, F511_27535, F511_47443, F511_27429, F511_29345, F511_44132, F511_24182, F511_31302, F511_31273, F511_44546, F511_39565, F511_18442, F511_41749, F511_09364, F511_23027,
F511_35261, F511_26257, F511_29939, F511_38584, F511_45591, F511_10181, F511_20455, F511_04288, F511_13446, F511_36029, F511_11655, F511_47080, F511_18194, F511_15553, F511_24316, F511_26937, F511_21523, F511_30307, F511_44781, F511_12488, F511_43366, F511_46415, F511_15734, F511_28764, F511_16786,
F511_00065, F511_41751, F511_47301, F511_12337, F511_32214, F511_46796, F511_26107, F511_09726, F511_04764, F511_33087, F511_13247, F511_46972, F511_04719, F511_46444, F511_29974, F511_42567, F511_28720, F511_37960, F511_15736, F511_24277, F511_36538, F511_08511, F511_04336, F511_13958, F511_16937,
F511_39639, F511_46872, F511_44235, F511_39996, F511_40482, F511_31200, F511_22480, F511_43791, F511_47642, F511_07596, F511_13106, F511_27149, F511_35791, F511_23010, F511_45183, F511_23458, F511_40513, F511_37249, F511_36077, F511_10148, F511_03547, F511_45053, F511_08504, F511_15291, F511_00207,
F511_04840, F511_10058, F511_45714, F511_19365, F511_45886, F511_29959, F511_31940, F511_16229, F511_00861, F511_26771, F511_11746, F511_45415, F511_35618, F511_18568, F511_10994, F511_04935, F511_43209, F511_09089, F511_43580, F511_04057, F511_41455, F511_08055, F511_28046, F511_22575, F511_43793,
F511_44018, F511_25779, F511_30198, F511_06631, F511_37415, F511_16196, F511_11707, F511_04066, F511_45793, F511_27184, F511_03039, F511_20892, F511_19496, F511_35227, F511_35606, F511_22066, F511_08254, F511_37763, F511_38558, F511_15570, F511_09819, F511_41876, F511_24499, F511_08102, F511_46800,
F511_43025, F511_31913, F511_23863, F511_16592, F511_09548, F511_46064, F511_11520, F511_28335, F511_08490, F511_47740, F511_45419, F511_33269, F511_09462, F511_24275, F511_44152, F511_01476, F511_31105, F511_09454, F511_08079, F511_29134, F511_07921, F511_08126, F511_06899, F511_11530, F511_44037,
F511_45605, F511_34603, F511_42951, F511_34102, F511_46721, F511_23385, F511_08048, F511_47147, F511_19468, F511_18863, F511_33574, F511_03470, F511_39949, F511_08109, F511_47025, F511_18559, F511_08112, F511_19331, F511_09396, F511_45176, F511_42200, F511_30327, F511_20778, F511_43309, F511_24278,
F511_25789, F511_36754, F511_35016, F511_46166, F511_08026, F511_09383, F511_01209, F511_46365, F511_46587, F511_31777, F511_33291, F511_43095, F511_31610, F511_22837, F511_02399, F511_03561, F511_28693, F511_02376, F511_20449, F511_02354, F511_03790, F511_22170, F511_33290, F511_17502, F511_16223,
F511_14372, F511_14584, F511_02988, F511_29771, F511_08088, F511_16206, F511_16199, F511_04322, F511_47046, F511_47136, F511_16934, F511_04323, F511_45381, F511_45703, F511_02404, F511_02345, F511_35879, F511_38216, F511_46693, F511_38585, F511_21564, F511_44984, F511_35222, F511_12534, F511_32185,
F511_02978, F511_10017, F511_04462, F511_03680, F511_46544, F511_31619, F511_20966, F511_19774, F511_04896, F511_45768, F511_45425, F511_20610, F511_08491, F511_43925, F511_22878, F511_08056, F511_09367, F511_02375, F511_38873, F511_31533, F511_38745, F511_27726, F511_15547, F511_13630, F511_23689,
F511_23534, F511_09110, F511_40086, F511_43996, F511_32895, F511_01481, F511_26256, F511_26201, F511_36706, F511_28600, F511_37408, F511_46377, F511_16972, F511_36324, F511_43194, F511_37773, F511_31251, F511_35486, F511_30648, F511_08078, F511_13398, F511_43275, F511_02371, F511_46199, F511_05745,
F511_11764, F511_06706, F511_04318, F511_43889, F511_19885, F511_37121, F511_00375, F511_15357, F511_04305, F511_40948, F511_13120, F511_08029, F511_00149, F511_29275, F511_15573, F511_00917, F511_19740, F511_04664, F511_36265, F511_47010, F511_18051, F511_44561, F511_21546, F511_03489, F511_28603,
F511_18549, F511_36234, F511_02014, F511_20549, F511_33359, F511_00376, F511_17162, F511_14216, F511_45193, F511_43915, F511_26431, F511_16146, F511_07483, F511_15882, F511_00125, F511_39284, F511_47318, F511_43660, F511_12286, F511_43056, F511_19678, F511_15747, F511_24403, F511_45536, F511_32371,
F511_41014, F511_46746, F511_44043, F511_05680, F511_46644, F511_05771, F511_14048, F511_22645, F511_09457, F511_20860, F511_46583, F511_09368, F511_43948, F511_46509, F511_27578, F511_47099, F511_46769, F511_17864, F511_23669, F511_02390, F511_05124, F511_18021, F511_07556, F511_29637, F511_09163,
F511_02024, F511_43294, F511_06257, F511_33829, F511_26649, F511_45233, F511_17849, F511_03195, F511_43670, F511_11468, F511_47382, F511_14356, F511_46985, F511_34364, F511_45311, F511_30042, F511_45688, F511_22031, F511_46002, F511_15828, F511_08082, F511_45282, F511_46399, F511_02421, F511_06420,
F511_09452, F511_26291, F511_46024, F511_02650, F511_25209, F511_30041, F511_46443, F511_21726, F511_47663, F511_08051, F511_02506, F511_45464, F511_43659, F511_47548, F511_40181, F511_23828, F511_29827, F511_24237, F511_02370, F511_13342, F511_31676, F511_09453, F511_09400, F511_11460, F511_22354,
F511_47137, F511_45197, F511_21558, F511_11765, F511_32717, F511_43436, F511_23476, F511_46949, F511_44983, F511_22695, F511_16933, F511_04658, F511_39333, F511_00148, F511_46255, F511_46106, F511_12735, F511_31374, F511_30140, F511_10691, F511_22333, F511_21079, F511_34098, F511_46234, F511_28819
